Adenosylcobalamin biosynthesis in Nereida ignava

Class: Cofactor biosynthesis. Proteins placed by automatic annotation (unreviewed entries).

Sub-pathway: cob(II)yrinate a,c-diamide from sirohydrochlorin (anaerobic route)
Step 6 of 10: cobalt-precorrin-5B (C(1))-methyltransferase (EC 2.1.1.195). Genes: cbiD (NIG5292_00118, A0A0U1NI23)
  Co-precorrin-5B + S-adenosyl-L-methionine = Co-precorrin-6A + S-adenosyl-L-homocysteine [RHEA:26285]

Sub-pathway: adenosylcobalamin from cob(II)yrinate a,c-diamide
Step 2 of 7: corrinoid adenosyltransferase (EC 2.5.1.17). Genes: cobO (NIG5292_01002, A0A0U1NJR9), NIG5292_01416 (A0A0U1NKV8)
  2 cob(II)yrinate a,c diamide + reduced [electron-transfer flavoprotein] + 2 ATP = 2 adenosylcob(III)yrinate a,c-diamide + 2 triphosphate + oxidized [electron-transfer flavoprotein] + 3 H(+) [RHEA:11528]
  2 cob(II)alamin + reduced [electron-transfer flavoprotein] + 2 ATP = 2 adenosylcob(III)alamin + 2 triphosphate + oxidized [electron-transfer flavoprotein] + 3 H(+) [RHEA:28671]
Step 5 of 7: adenosylcobinamide-phosphate guanylyltransferase (EC 2.7.7.62); adenosylcobinamide kinase (EC 2.7.1.156). Genes: cobP (NIG5292_02018, A0A0U1NMK8)
  adenosylcob(III)inamide phosphate + GTP + H(+) = adenosylcob(III)inamide-GDP + diphosphate [RHEA:22712]
  adenosylcob(III)inamide + GTP = adenosylcob(III)inamide phosphate + GDP + H(+) [RHEA:15765]
  adenosylcob(III)inamide + ATP = adenosylcob(III)inamide phosphate + ADP + H(+) [RHEA:15769]
Step 7 of 7: adenosylcobinamide-GDP ribazoletransferase (EC 2.7.8.26). Genes: cobS_1 (NIG5292_00562, A0A0U1NJ18)
  alpha-ribazole + adenosylcob(III)inamide-GDP = adenosylcob(III)alamin + GMP + H(+) [RHEA:16049]
  alpha-ribazole 5'-phosphate + adenosylcob(III)inamide-GDP = adenosylcob(III)alamin 5'-phosphate + GMP + H(+) [RHEA:23560]

Not placed at a step:
Other members. Genes: cobK (NIG5292_00119, A0A0U1NHA1), cobH (NIG5292_00987, A0A0U1NJM3), cobQ (NIG5292_00937, A0A0U1NJM8), cobM (NIG5292_00983, A0A0U1NJN1), cobI (NIG5292_00985, A0A0U1NJN4), cobL (NIG5292_00986, A0A0U1NJS5), cobJ (NIG5292_00984, A0A0U1NKC0), cobD (NIG5292_00994, A0A0U1NKD9)
